Organism: Gallus gallus

Inferred computationally, by protein orthology, from the curated human pathway; names of forms and residue numbers follow that pathway's proteins.

Steps, following the curated links (steps without a link are placed after those that make their inputs):

1. Endophilins recruit synaptojanins to the clathrin-coated pit
Inputs: SYNJs,OCRL [cytosol] + PI(4,5)P2:p-T156 AP-2:clathrin:ITSNs:EPS15:REPS1:SGIP1:NECAPs:AAK1:CLASP proteins:cargo:F-BAR proteins:BAR domain proteins:ARP2/3 complex:WASL:f-actin:HIP dimers:DNM:GTP [plasma membrane]
Outputs: PI(4,5)P2:p-T156 AP-2:clathrin:ITSNs:EPS15:REPS1:SGIP1:NECAPs:AAK1:CLASP proteins:cargo:F-BAR proteins:BAR domain proteins:ARP2/3 complex:WASL:f-actin:HIP dimers:DNM:GTP:SYNJs [plasma membrane]
Where:
  SYNJs,OCRL = any of SYNJ1, SYNJ2, OCRL
  PI(4,5)P2:p-T156 AP-2:clathrin:ITSNs:EPS15:REPS1:SGIP1:NECAPs:AAK1:CLASP proteins:cargo:F-BAR proteins:BAR domain proteins:ARP2/3 complex:WASL:f-actin:HIP dimers:DNM:GTP = complex of PI(4,5)P2:p-T156 AP-2:clathrin:ITSNs:EPS15:REPS1:SGIP1:NECAPs:AAK1:CLASP proteins:cargo:F-BAR proteins:BAR domain proteins:ARP2/3 complex:WASL:f-actin:HIP dimers, DNM:GTP
  PI(4,5)P2:p-T156 AP-2:clathrin:ITSNs:EPS15:REPS1:SGIP1:NECAPs:AAK1:CLASP proteins:cargo:F-BAR proteins:BAR domain proteins:ARP2/3 complex:WASL:f-actin:HIP dimers = complex of ARP2/3 complex, PI(4,5)P2:p-T156 AP-2:clathrin:ITSNs:EPS15:REPS1:SGIP1:NECAPs:AAK1:CLASP proteins:cargo:F-BAR proteins:BAR domain proteins, HIP1R dimer, WASL, f-actin, HIP1 dimer
  ARP2/3 complex = complex of ARPC3, ACTR3:ATP, ARPC4, Ghost homologue of ARPC5, ARPC2, ARPC1A, ACTR2:ATP
  ACTR3:ATP = complex of ACTR3, ATP
  ACTR2:ATP = complex of ATP, ACTR2
  PI(4,5)P2:p-T156 AP-2:clathrin:ITSNs:EPS15:REPS1:SGIP1:NECAPs:AAK1:CLASP proteins:cargo:F-BAR proteins:BAR domain proteins = complex of PACSIN dimers, SNX9,18, FNBP1L dimer, TRIP10 dimer, PI(4,5)P2:ITSNs:EPS15:REPS1:clathrin:NECAPs:p-T156 AP-2:SGIP1:CLASP proteins:cargo, SH3GLs, AMPH:BIN1, FNBP1 dimer
  PACSIN dimers = any of PACSIN2 dimer, PACSIN1 dimer, PACSIN3 dimer
  PACSIN2 dimer = complex of 2 PACSIN2
  PACSIN1 dimer = complex of 2 PACSIN1
  PACSIN3 dimer = complex of 2 PACSIN3
  SNX9,18 = any of SNX9, SNX18
  FNBP1L dimer = complex of 2 FNBP1L
  TRIP10 dimer = complex of 2 Ghost homologue of TRIP10
  PI(4,5)P2:ITSNs:EPS15:REPS1:clathrin:NECAPs:p-T156 AP-2:SGIP1:CLASP proteins:cargo = complex of CLASP proteins:cargo, ITSNs, EPS15, 3 p-T156 AP-2 Complex, Ghost homologue of SGIP1, 2 clathrin triskelion, PIP2, REPS1, AAK1, NECAPs
  CLASP proteins:cargo = any of AGFG1:VAMP7, AP-2:cargo, ARRB:ARRB-binding GPCRs, EPS15,EPN1,EPN2:ubiquitinated cargo, PICALM:VAMP2,3,8, STON2,1:SYT dimers
  AGFG1:VAMP7 = complex of AGFG1, VAMP7
  AP-2:cargo = complex of AP-2 Complex, AP-2 cargo
  AP-2 Complex = complex of AP2S1, AP2M1, AP2B1, AP2A2(1-939)
  AP-2 cargo = any of AP-2 YXXPhi cargo, AP-2 dileucine-containing cargo
  AP-2 YXXPhi cargo = any of KIAA0319 dimer, holoTF:TFRC dimer, IGF2R, TGOLN2, SLC18A3, M6PR, PolyUb-CFTR, IL7R
  KIAA0319 dimer = complex of 2 KIAA0319
  holoTF:TFRC dimer = complex of 2 holoTF, TFRC dimer
  holoTF = complex of apoTF, 2 Fe3+
  TFRC dimer = complex of 2 TFRC(1-760)
  PolyUb-CFTR: with ubiquitinylated lysine
  AP-2 dileucine-containing cargo = any of CD3D(22-171), VAMP4, CD4, SLC2A8, SCARB2
  ARRB:ARRB-binding GPCRs = complex of ARRB-binding GPCRs, LOC107051449
  ARRB-binding GPCRs = any of CHRM2, pS-ADRB2:Catecholamine, AGTR1, ASPR
  pS-ADRB2:Catecholamine = complex of ADR, NAd, phospho-pS-ADRB2
  ADR, NAd = any of ADR, NAd
  ADR = (R)-adrenaline(1+)
  NAd = (R)-noradrenaline(1+)
  phospho-pS-ADRB2: with O-phospho-L-serine
  EPS15,EPN1,EPN2:ubiquitinated cargo = complex of EPS15,EPN1,EPN2, ubiquitinated cargo
  EPS15,EPN1,EPN2 = any of EPS15, EPN2
  ubiquitinated cargo = any of EGF-like ligands:Ub-p-6Y-EGFR:p-Y371-CBL:GRB2:REPS2, EGF-like ligands:p-6Y-EGFR:p-Y371-CBL:GRB2:CIN85:Endophilin:Epsin:EPS15L1:p-EPS15:HGS:STAM:Clathrin
  EGF-like ligands:Ub-p-6Y-EGFR:p-Y371-CBL:GRB2:REPS2 = complex of EGF-like ligands:Ub-p-6Y-EGFR:p-Y371-CBL:GRB2, REPS2
  EGF-like ligands:Ub-p-6Y-EGFR:p-Y371-CBL:GRB2 = complex of 2 EGF-like ligands, 2 p-Y371-CBL:GRB2, 2 ubiquitin, 2 p-6Y-EGFR
  EGF-like ligands = any of EGF(971-1023), TGFA(40-89), AREG(101-187), EPGN(23-154), BTC(32-111), EREG(63-108), HBEGF(63-148)
  p-Y371-CBL:GRB2 = complex of p-Y371-CBL, GRB2-1
  p-Y371-CBL: with O4'-phospho-L-tyrosine at 371
  ubiquitin = any of UBA52(1-76), ubiquitin (RPS27A), RPS27A(1-76)
  p-6Y-EGFR: with O4'-phospho-L-tyrosine at 1016, O4'-phospho-L-tyrosine at 1069, O4'-phospho-L-tyrosine at 1092, O4'-phospho-L-tyrosine at 1110, O4'-phospho-L-tyrosine at 1172, O4'-phospho-L-tyrosine at 1197
  EGF-like ligands:p-6Y-EGFR:p-Y371-CBL:GRB2:CIN85:Endophilin:Epsin:EPS15L1:p-EPS15:HGS:STAM:Clathrin = complex of 2 EGF-like ligands, EPS15L1, Clathrin:AP-2 complex, 2 p-6Y-EGFR, p-Eps15:HGS:STAM, 2 p-Y371-CBL, Ghost homologue of EPN1, CIN85:endophilin, 2 GRB2-1
  Clathrin:AP-2 complex = complex of AP-2 complex, Clathrin
  AP-2 complex = complex of AP2S1, AP2A2(1-939), AP2B1, AP2M1
  Clathrin = complex of 3 CLTC, 3 CLTA
  p-Eps15:HGS:STAM = complex of STAM, HGS, phospho-EPS15
  STAM = any of STAM, STAM2
  phospho-EPS15: with O4'-phospho-L-tyrosine at 849
  CIN85:endophilin = complex of SH3KBP1 tetramer, SH3GLs
  SH3KBP1 tetramer = complex of 4 SH3KBP1
  SH3GLs = any of SH3GL2 dimer, SH3GL1 dimer, SH3GL3 dimer
  SH3GL2 dimer = complex of 2 SH3GL2
  SH3GL1 dimer = complex of 2 SH3GL1
  SH3GL3 dimer = complex of 2 SH3GL3
  PICALM:VAMP2,3,8 = complex of VAMP3, PICALMs
  PICALMs = any of PICALM, SNAP91
  STON2,1:SYT dimers = complex of SYT dimers, STON2,1
  SYT dimers = any of SYT1 dimer, SYT2 dimer, SYT9 dimer, SYT11 dimer, SYT8 dimer
  SYT1 dimer = complex of 2 SYT1
  SYT2 dimer = complex of 2 SYT2
  SYT9 dimer = complex of 2 SYT9
  SYT11 dimer = complex of 2 SYT11
  SYT8 dimer = complex of 2 SYT8
  STON2,1 = any of STON2, STON1
  ITSNs = any of ITSN1, ITSN2
  p-T156 AP-2 Complex = complex of AP2S1, p-T156 AP2M1, AP2B1, AP2A2(1-939)
  p-T156 AP2M1: with O-phospho-L-threonine at 156
  clathrin triskelion = complex of 3 Clathrin heavy chain, 3 Clathrin light chains
  Clathrin heavy chain = any of CLTC-1, CLTCL1
  Clathrin light chains = any of CLTA, CLTB
  PIP2 = 1-phosphatidyl-1D-myo-inositol 4,5-bisphosphate(5-)
  NECAPs = any of NECAP1, NECAP2
  AMPH:BIN1 = complex of AMPH, BIN1
  FNBP1 dimer = complex of 2 FNBP1
  HIP1R dimer = complex of 2 HIP1R
  HIP1 dimer = complex of 2 HIP1
  DNM:GTP = complex of GTP, Dynamin
  Dynamin = any of DNM1, DNM3
  PI(4,5)P2:p-T156 AP-2:clathrin:ITSNs:EPS15:REPS1:SGIP1:NECAPs:AAK1:CLASP proteins:cargo:F-BAR proteins:BAR domain proteins:ARP2/3 complex:WASL:f-actin:HIP dimers:DNM:GTP:SYNJs = complex of SYNJs,OCRL, PI(4,5)P2:p-T156 AP-2:clathrin:ITSNs:EPS15:REPS1:SGIP1:NECAPs:AAK1:CLASP proteins:cargo:F-BAR proteins:BAR domain proteins:ARP2/3 complex:WASL:f-actin:HIP dimers:DNM:GTP
Evidence (PubMed): 14622578, 25107275, 15260957, 24966051, 21316588, 11082044, 21445324, 21613550, 10542231, 21779028, 10535736, 24581490, 17765681, 14622579, 19575674, 9428629, 22099461, 17158794, 19536138
Next: step 2

2. SYNJ hydrolyze PI(4,5)P2 to PI(4)P
Inputs: H2O [cytosol] + PI(4,5)P2:p-T156 AP-2:clathrin:ITSNs:EPS15:REPS1:SGIP1:NECAPs:AAK1:CLASP proteins:cargo:F-BAR proteins:BAR domain proteins:ARP2/3 complex:WASL:f-actin:HIP dimers:DNM:GTP:SYNJs [plasma membrane]
Outputs: Pi [cytosol] + PI(4)P:p-T156 AP-2:clathrin:ITSNs:EPS15:REPS1:SGIP1:NECAPs:AAK1:CLASP proteins:cargo:F-BAR proteins:BAR domain proteins:ARP2/3 complex:WASL:f-actin:HIP dimers:DNM:GTP:SYNJs [plasma membrane]
Catalysed by: PI(4,5)P2:p-T156 AP-2:clathrin:ITSNs:EPS15:REPS1:SGIP1:NECAPs:AAK1:CLASP proteins:cargo:F-BAR proteins:BAR domain proteins:ARP2/3 complex:WASL:f-actin:HIP dimers:DNM:GTP:SYNJs [plasma membrane], phosphatidylinositol-4,5-bisphosphate 5-phosphatase activity (active unit: SYNJs,OCRL) (EC 3.1.3.36)
Where:
  PI(4)P:p-T156 AP-2:clathrin:ITSNs:EPS15:REPS1:SGIP1:NECAPs:AAK1:CLASP proteins:cargo:F-BAR proteins:BAR domain proteins:ARP2/3 complex:WASL:f-actin:HIP dimers:DNM:GTP:SYNJs = complex of CLASP proteins:cargo, ITSNs, EPS15, HIP1R dimer, 3 p-T156 AP-2 Complex, DNM:GTP, WASL, NECAPs, PI4P, f-actin, PACSIN dimers, SNX9,18, ARP2/3 complex, SYNJs,OCRL, FNBP1L dimer, Ghost homologue of SGIP1, TRIP10 dimer, 2 clathrin triskelion, REPS1, SH3GLs, AAK1, AMPH:BIN1, FNBP1 dimer, HIP1 dimer
  PI4P = 1-phosphatidyl-1D-myo-inositol 4-phosphate
Evidence (PubMed): 18093523, 21613550, 20826345, 21779028, 10535736, 24581490
Next: step 3

3. Dynamin-mediated GTP hydrolysis promotes vesicle scission
Inputs: H2O [cytosol] + PI(4)P:p-T156 AP-2:clathrin:ITSNs:EPS15:REPS1:SGIP1:NECAPs:AAK1:CLASP proteins:cargo:F-BAR proteins:BAR domain proteins:ARP2/3 complex:WASL:f-actin:HIP dimers:DNM:GTP:SYNJs [plasma membrane]
Outputs: Pi [cytosol] + PI(4)P:p-T156 AP-2:clathrin:ITSNs:EPS15:REPS1:SGIP1:NECAPs:AAK1:CLASP proteins:cargo:F-BAR proteins:BAR domain proteins:ARP2/3 complex:WASL:f-actin:HIP dimers:DNM:GDP:SYNJs [clathrin-coated endocytic vesicle membrane]
Catalysed by: PI(4)P:p-T156 AP-2:clathrin:ITSNs:EPS15:REPS1:SGIP1:NECAPs:AAK1:CLASP proteins:cargo:F-BAR proteins:BAR domain proteins:ARP2/3 complex:WASL:f-actin:HIP dimers:DNM:GTP:SYNJs [plasma membrane], GTPase activity (EC 3.6.5.-)
Where:
  PI(4)P:p-T156 AP-2:clathrin:ITSNs:EPS15:REPS1:SGIP1:NECAPs:AAK1:CLASP proteins:cargo:F-BAR proteins:BAR domain proteins:ARP2/3 complex:WASL:f-actin:HIP dimers:DNM:GDP:SYNJs = complex of ITSNs, EPS15, HIP1R dimer, 3 p-T156 AP-2 Complex, DNM:GDP, WASL, CLASP proteins:cargo, NECAPs, f-actin, PACSIN dimers, SNX9,18, ARP2/3 complex, SYNJs,OCRL, FNBP1L dimer, Ghost homologue of SGIP1, TRIP10 dimer, 2 clathrin triskelion, REPS1, SH3GLs, AAK1, AMPH:BIN1, PI4P, FNBP1 dimer, HIP1 dimer
  DNM:GDP = complex of Dynamin, GDP
Evidence (PubMed): 20428113, 21962517, 9635431, 7877694, 10559861, 21927001, 21927000, 15318165, 24581490
Next: step 4

4. Clathrin recruits auxilins to the clathrin-coated vesicle
Inputs: GAK,DNAJC6 [cytosol] + PI(4)P:p-T156 AP-2:clathrin:ITSNs:EPS15:REPS1:SGIP1:NECAPs:AAK1:CLASP proteins:cargo:F-BAR proteins:BAR domain proteins:ARP2/3 complex:WASL:f-actin:HIP dimers:DNM:GDP:SYNJs [clathrin-coated endocytic vesicle membrane]
Outputs: PI(4)P:p-T156 AP-2:clathrin:ITSNs:EPS15:REPS1:SGIP1:NECAPs:AAK1:CLASP proteins:cargo:F-BAR proteins:BAR domain proteins:ARP2/3 complex:WASL:f-actin:HIP dimers:DNM:GDP:SYNJs:auxilin [clathrin-coated endocytic vesicle membrane]
Where:
  GAK,DNAJC6 = any of DNAJC6, GAK
  PI(4)P:p-T156 AP-2:clathrin:ITSNs:EPS15:REPS1:SGIP1:NECAPs:AAK1:CLASP proteins:cargo:F-BAR proteins:BAR domain proteins:ARP2/3 complex:WASL:f-actin:HIP dimers:DNM:GDP:SYNJs:auxilin = complex of ITSNs, DNM:GDP, CLASP proteins:cargo, NECAPs, f-actin, SNX9,18, ARP2/3 complex, GAK,DNAJC6, 2 clathrin triskelion, SH3GLs, AMPH:BIN1, PI4P, EPS15, HIP1R dimer, 3 p-T156 AP-2 Complex, WASL, PACSIN dimers, SYNJs,OCRL, FNBP1L dimer, Ghost homologue of SGIP1, TRIP10 dimer, REPS1, AAK1, FNBP1 dimer, HIP1 dimer
Evidence (PubMed): 15502812, 21445324, 10625686, 21779028, 20826345, 16798879, 6146630, 26042225, 11470803, 17978091, 15502813, 20033059, 8524399
Next: step 5

5. Auxilin recruits HSPA8:ATP to the clathrin-coated vesicle
Inputs: HSPA8:ATP [cytosol] + PI(4)P:p-T156 AP-2:clathrin:ITSNs:EPS15:REPS1:SGIP1:NECAPs:AAK1:CLASP proteins:cargo:F-BAR proteins:BAR domain proteins:ARP2/3 complex:WASL:f-actin:HIP dimers:DNM:GDP:SYNJs:auxilin [clathrin-coated endocytic vesicle membrane]
Outputs: PI(4)P:p-T156 AP-2:clathrin:ITSNs:EPS15:REPS1:SGIP1:NECAPs:AAK1:CLASP proteins:cargo:F-BAR proteins:BAR domain proteins:ARP2/3 complex:WASL:f-actin:HIP dimers:DNM:GDP:SYNJs:auxilin:HSPA8:ATP [clathrin-coated endocytic vesicle membrane]
Where:
  HSPA8:ATP = complex of HSPA8, ATP
  PI(4)P:p-T156 AP-2:clathrin:ITSNs:EPS15:REPS1:SGIP1:NECAPs:AAK1:CLASP proteins:cargo:F-BAR proteins:BAR domain proteins:ARP2/3 complex:WASL:f-actin:HIP dimers:DNM:GDP:SYNJs:auxilin:HSPA8:ATP = complex of ITSNs, DNM:GDP, CLASP proteins:cargo, NECAPs, f-actin, SNX9,18, ARP2/3 complex, GAK,DNAJC6, HSPA8:ATP, 2 clathrin triskelion, SH3GLs, AMPH:BIN1, PI4P, EPS15, HIP1R dimer, 3 p-T156 AP-2 Complex, WASL, PACSIN dimers, SYNJs,OCRL, FNBP1L dimer, Ghost homologue of SGIP1, TRIP10 dimer, REPS1, AAK1, FNBP1 dimer, HIP1 dimer
Evidence (PubMed): 6146630, 26042225, 21482805, 17978091, 21278753, 20033059
Next: step 6

6. HSPA8-mediated ATP hydrolysis promotes vesicle uncoating
Inputs: H2O [cytosol] + PI(4)P:p-T156 AP-2:clathrin:ITSNs:EPS15:REPS1:SGIP1:NECAPs:AAK1:CLASP proteins:cargo:F-BAR proteins:BAR domain proteins:ARP2/3 complex:WASL:f-actin:HIP dimers:DNM:GDP:SYNJs:auxilin:HSPA8:ATP [clathrin-coated endocytic vesicle membrane]
Outputs: PI(4)P:p-T156 AP-2:ITSNs:EPS15:REPS1:SGIP1:NECAPs:AAK1:CLASP proteins:cargo:F-BAR proteins:BAR domain proteins:ARP2/3 complex:WASL:f-actin:HIP dimers:DNM:GDP:SYNJs:auxilin [clathrin-coated endocytic vesicle membrane] + Pi [cytosol] + clathrin:HSPA8:ADP [cytosol]
Catalysed by: PI(4)P:p-T156 AP-2:clathrin:ITSNs:EPS15:REPS1:SGIP1:NECAPs:AAK1:CLASP proteins:cargo:F-BAR proteins:BAR domain proteins:ARP2/3 complex:WASL:f-actin:HIP dimers:DNM:GDP:SYNJs:auxilin:HSPA8:ATP [clathrin-coated endocytic vesicle membrane], ATP hydrolysis activity (active unit: HSPA8) (EC 3.6.1.3)
Where:
  PI(4)P:p-T156 AP-2:ITSNs:EPS15:REPS1:SGIP1:NECAPs:AAK1:CLASP proteins:cargo:F-BAR proteins:BAR domain proteins:ARP2/3 complex:WASL:f-actin:HIP dimers:DNM:GDP:SYNJs:auxilin = complex of ITSNs, EPS15, HIP1R dimer, 3 p-T156 AP-2 Complex, DNM:GDP, WASL, CLASP proteins:cargo, NECAPs, f-actin, PACSIN dimers, SNX9,18, ARP2/3 complex, SYNJs,OCRL, GAK,DNAJC6, FNBP1L dimer, Ghost homologue of SGIP1, TRIP10 dimer, REPS1, SH3GLs, AAK1, AMPH:BIN1, PI4P, FNBP1 dimer, HIP1 dimer
  clathrin:HSPA8:ADP = complex of 2 clathrin triskelion, HSPA8:ADP
  HSPA8:ADP = complex of ADP, HSPA8
Evidence (PubMed): 9100026, 6146630, 26042225, 17978091, 20033059
Next: step 7

7. RAB5 and GAPVD1 bind AP-2
Inputs: PI(4)P:p-T156 AP-2:ITSNs:EPS15:REPS1:SGIP1:NECAPs:AAK1:CLASP proteins:cargo:F-BAR proteins:BAR domain proteins:ARP2/3 complex:WASL:f-actin:HIP dimers:DNM:GDP:SYNJs:auxilin + GGC-RAB5:GDP:GAPVD1
Outputs: PI(4)P:p-T156 AP-2:ITSNs:EPS15:REPS1:SGIP1:NECAPs:AAK1:CLASP proteins:cargo:F-BAR proteins:BAR domain proteins:ARP2/3 complex:WASL:f-actin:HIP dimers:DNM:GDP:SYNJs:auxilin
Location: clathrin-coated endocytic vesicle membrane
Where:
  GGC-RAB5:GDP:GAPVD1 = complex of GAPVD1, GGC-RAB5:GDP
  GGC-RAB5:GDP = complex of GGC-RAB5, GDP
  GGC-RAB5 = any of GGC-RAB5A (RCJMB04_24h4), GGC-RAB5B, GGC-RAB5C
  GGC-RAB5A (RCJMB04_24h4): with S-geranylgeranyl-L-cysteine at 212, S-geranylgeranyl-L-cysteine at 213
  GGC-RAB5B: with S-geranylgeranyl-L-cysteine at 212, S-geranylgeranyl-L-cysteine at 213
  GGC-RAB5C: with S-geranylgeranyl-L-cysteine at 213, S-geranylgeranyl-L-cysteine at 214
  PI(4)P:p-T156 AP-2:ITSNs:EPS15:REPS1:SGIP1:NECAPs:AAK1:CLASP proteins:cargo:F-BAR proteins:BAR domain proteins:ARP2/3 complex:WASL:f-actin:HIP dimers:DNM:GDP:SYNJs:auxilin (as a complex) = complex of PI(4)P:p-T156 AP-2:ITSNs:EPS15:REPS1:SGIP1:NECAPs:AAK1:CLASP proteins:cargo:F-BAR proteins:BAR domain proteins:ARP2/3 complex:WASL:f-actin:HIP dimers:DNM:GDP:SYNJs:auxilin, GGC-RAB5:GDP:GAPVD1
Evidence (PubMed): 19603039, 16103228, 10559924, 16410077, 21445324, 25341920, 15895077, 18981233, 2115402, 9427626
Next: step 8

8. Dissociation of AAK1 and dephosphorylation of AP-2 mu2
Inputs: PI(4)P:p-T156 AP-2:ITSNs:EPS15:REPS1:SGIP1:NECAPs:AAK1:CLASP proteins:cargo:F-BAR proteins:BAR domain proteins:ARP2/3 complex:WASL:f-actin:HIP dimers:DNM:GDP:SYNJs:auxilin [clathrin-coated endocytic vesicle membrane]
Outputs: PI(4)P:p-T156 AP-2:ITSNs:EPS15:REPS1:SGIP1:NECAPs:CLASP proteins:cargo:F-BAR proteins:BAR domain proteins:ARP2/3 complex:WASL:f-actin:HIP dimers:DNM:GDP:SYNJs:auxilinGGC-RAB5:GTP:GAPVD1 [clathrin-coated endocytic vesicle membrane] + AAK1 [cytosol]
Where:
  PI(4)P:p-T156 AP-2:ITSNs:EPS15:REPS1:SGIP1:NECAPs:CLASP proteins:cargo:F-BAR proteins:BAR domain proteins:ARP2/3 complex:WASL:f-actin:HIP dimers:DNM:GDP:SYNJs:auxilinGGC-RAB5:GTP:GAPVD1 = complex of PI(4)P:ITSNs:EPS15:REPS1:NECAPs:AP-2:SGIP1:CLASP proteins:cargo:F-BAR proteins:BAR domain proteins:ARP2/3 complex:WASL:f-actin:HIP dimers:DNM:GDP:SYNJs:auxilin, GGC-RAB5:GTP:GAPVD1
  PI(4)P:ITSNs:EPS15:REPS1:NECAPs:AP-2:SGIP1:CLASP proteins:cargo:F-BAR proteins:BAR domain proteins:ARP2/3 complex:WASL:f-actin:HIP dimers:DNM:GDP:SYNJs:auxilin = complex of ITSNs, EPS15, HIP1R dimer, DNM:GDP, WASL, CLASP proteins:cargo, NECAPs, f-actin, PACSIN dimers, SNX9,18, ARP2/3 complex, SYNJs,OCRL, GAK,DNAJC6, FNBP1L dimer, Ghost homologue of SGIP1, TRIP10 dimer, REPS1, SH3GLs, AMPH:BIN1, PI4P, 3 AP-2 Complex, FNBP1 dimer, HIP1 dimer
  GGC-RAB5:GTP:GAPVD1 = complex of GAPVD1, GGC-RAB5:GTP
  GGC-RAB5:GTP = complex of GGC-RAB5, GTP
Evidence (PubMed): 16103228, 10559924, 15895077, 18981233

9. Recruitment of AP-2 complex and clathrin
Inputs: clathrin triskelion [cytosol] + AAK1 [cytosol] + AP-2 Complex [cytosol] + NECAPs [cytosol] + PI(4,5)P2:AP-2:clathrin:FCHO1,2:ITSNs:EPS15:REPS1:SGIP1 [plasma membrane]
Outputs: PI(4,5)P2:AP-2:clathrin:FCHO1,2:ITSNs:EPS15:REPS1:SGIP1:NECAPs:AAK1 [plasma membrane]
Activated by: ARFGAP1:ARF6:GTP [cytosol]
Where:
  PI(4,5)P2:AP-2:clathrin:FCHO1,2:ITSNs:EPS15:REPS1:SGIP1 = complex of ITSNs, EPS15, Ghost homologue of SGIP1, FCHO1,2 dimer, PI(4,5)P2:AP-2:clathrin, REPS1
  FCHO1,2 dimer = any of FCHO1 dimer, FCHO2 dimer
  FCHO1 dimer = complex of 2 LOC101748987
  FCHO2 dimer = complex of 2 FCHO2
  PI(4,5)P2:AP-2:clathrin = complex of clathrin triskelion, PIP2, 2 AP-2 Complex
  PI(4,5)P2:AP-2:clathrin:FCHO1,2:ITSNs:EPS15:REPS1:SGIP1:NECAPs:AAK1 = complex of clathrin triskelion, AAK1, AP-2 Complex, NECAPs, PI(4,5)P2:AP-2:clathrin:FCHO1,2:ITSNs:EPS15:REPS1:SGIP1
  ARFGAP1:ARF6:GTP = complex of ARF6:GTP, ARFGAP1
  ARF6:GTP = complex of GTP, ARF6
Evidence (PubMed): 11877461, 21499258, 14617351, 22863004, 20211604, 21779028, 16880396, 16707488, 1847920, 14581451, 11877457, 24130457, 12847086, 15802264, 26403691, 19287005, 12213833, 17762867, 22815487, 15916959, 12447393, 14555962, 16903783, 11516654
Next: step 14, step 10

10. AAK1 phosphorylates AP-2 mu subunit at T156
Inputs: PI(4,5)P2:AP-2:clathrin:FCHO1,2:ITSNs:EPS15:REPS1:SGIP1:NECAPs:AAK1 [plasma membrane] + ATP [cytosol]
Outputs: ADP [cytosol] + PI(4,5)P2:p-T156 AP-2:clathrin:FCHO1,2:ITSNs:EPS15:REPS1:SGIP1:NECAPs:AAK1 [plasma membrane]
Catalysed by: PI(4,5)P2:AP-2:clathrin:FCHO1,2:ITSNs:EPS15:REPS1:SGIP1:NECAPs:AAK1 [plasma membrane], protein serine/threonine kinase activity (active unit: AAK1) (EC 2.7.11.-)
Where:
  PI(4,5)P2:p-T156 AP-2:clathrin:FCHO1,2:ITSNs:EPS15:REPS1:SGIP1:NECAPs:AAK1 = complex of ITSNs, EPS15, 3 p-T156 AP-2 Complex, Ghost homologue of SGIP1, 2 clathrin triskelion, PIP2, FCHO1,2 dimer, REPS1, AAK1, NECAPs
Evidence (PubMed): 11877461, 14617351, 17494869, 11877457, 11516654
Next: step 11

11. CLASP proteins and cargo are recruited to the nascent clathrin-coated pit
Inputs: CLASP proteins:cargo + PI(4,5)P2:p-T156 AP-2:clathrin:FCHO1,2:ITSNs:EPS15:REPS1:SGIP1:NECAPs:AAK1
Outputs: PI(4,5)P2:p-T156 AP-2:clathrin:FCHO1,2:ITSNs:EPS15:REPS1:SGIP1:NECAPs:AAK1:CLASP proteins:cargo
Location: plasma membrane
Where:
  PI(4,5)P2:p-T156 AP-2:clathrin:FCHO1,2:ITSNs:EPS15:REPS1:SGIP1:NECAPs:AAK1:CLASP proteins:cargo = complex of CLASP proteins:cargo, PI(4,5)P2:p-T156 AP-2:clathrin:FCHO1,2:ITSNs:EPS15:REPS1:SGIP1:NECAPs:AAK1
Evidence (PubMed): 16516836, 19696796, 19458185, 20231386, 17018281, 24186068, 21187331, 24789820, 19296720, 21779028, 16903783, 23536704
Follows, from another pathway: AP-2 directly binds some endocytic cargo; Epsin family proteins bind ubiquitinated cargo; ARRB bind GPCRs; ARBB recruits GPCRs into clathrin-coated pits; AGFG1 binds VAMP7; STON2 binds SYT proteins; PICALM binds R-SNAREs
Next: step 12

12. Clathrin recruits PIK3C2A
Inputs: PIK3C2A [cytosol] + PI(4,5)P2:p-T156 AP-2:clathrin:FCHO1,2:ITSNs:EPS15:REPS1:SGIP1:NECAPs:AAK1:CLASP proteins:cargo [plasma membrane]
Outputs: PI(4,5)P2:p-T156 AP-2:clathrin:FCHO1,2:ITSNs:EPS15:REPS1:SGIP1:NECAPs:AAK1:CLASP proteins:cargo:PIK3C2A [plasma membrane]
Where:
  PI(4,5)P2:p-T156 AP-2:clathrin:FCHO1,2:ITSNs:EPS15:REPS1:SGIP1:NECAPs:AAK1:CLASP proteins:cargo:PIK3C2A = complex of PIK3C2A, PI(4,5)P2:p-T156 AP-2:clathrin:FCHO1,2:ITSNs:EPS15:REPS1:SGIP1:NECAPs:AAK1:CLASP proteins:cargo
Evidence (PubMed): 11239472, 23823722, 16215232, 10766823, 24581490
Next: step 13

13. Clathrin-associated PIK3C2A phosphorylates PI(4)P to PI(3,4)P2
Inputs: ATP [cytosol] + PI4P [plasma membrane]
Outputs: ADP [cytosol] + PI(3,4)P2 [plasma membrane]
Catalysed by: PI(4,5)P2:p-T156 AP-2:clathrin:FCHO1,2:ITSNs:EPS15:REPS1:SGIP1:NECAPs:AAK1:CLASP proteins:cargo:PIK3C2A [plasma membrane], 1-phosphatidylinositol-4-phosphate 3-kinase activity (active unit: PIK3C2A) (EC 2.7.1.154)
Where:
  PI(3,4)P2 = 1-phosphatidyl-1D-myo-inositol 3,4-bisphosphate
Evidence (PubMed): 11239472, 23823722, 16215232, 10766823, 24581490

14. PIP5K1C phosphorylates PI(4)P to PI(4,5)P2
Inputs: ATP [cytosol] + PI4P [plasma membrane]
Outputs: ADP [cytosol] + PIP2 [plasma membrane]
Catalysed by: PIP5K1C [cytosol], 1-phosphatidylinositol-4-phosphate 5-kinase activity (active unit: PIP5K1C) (EC 2.7.1.68)
Evidence (PubMed): 17035995, 19287005, 16880396, 16707488, 24581490

15. Initial binding of AP-2 and clathrin to PI(4,5)P2
Inputs: clathrin triskelion [cytosol] + PIP2 [plasma membrane] + 2 AP-2 Complex [cytosol]
Outputs: PI(4,5)P2:AP-2:clathrin [plasma membrane]
Evidence (PubMed): 10559856, 22863004, 21613550, 21445324, 20448150, 21779028, 1847920, 19809571, 23891661, 15339664, 26403691, 19713939, 19776351, 15916959, 19296720, 21883765

16. SNX9 recruits components of the actin polymerizing machinery
Inputs: ARP2/3 complex [cytosol] + PI(4,5)P2:p-T156 AP-2:clathrin:ITSNs:EPS15:REPS1:SGIP1:NECAPs:AAK1:CLASP proteins:cargo:F-BAR proteins:BAR domain proteins [plasma membrane] + HIP1R dimer [cytosol] + WASL [cytosol] + f-actin [plasma membrane] + HIP1 dimer [cytosol]
Outputs: PI(4,5)P2:p-T156 AP-2:clathrin:ITSNs:EPS15:REPS1:SGIP1:NECAPs:AAK1:CLASP proteins:cargo:F-BAR proteins:BAR domain proteins:ARP2/3 complex:WASL:f-actin:HIP dimers [plasma membrane]
Evidence (PubMed): 11517213, 21445324, 21779028, 11577110, 18388313, 21841790, 19092055, 11532990, 20059951, 11889126, 17681954, 22505844, 18790740, 17609109

Genes (sub-pathways included) (117): A0A8V0X9S6, AAK1, ACTR2, ACTR3, ADRB2, AGFG1, AGTR1, AMPH, AP2A2, AP2B1, AP2M1, AP2S1, AREG, ARF6, ARFGAP1, ARPC1A, ARPC2, ARPC3, ARPC4, ASPR, BIN1, BTC, CBL, CD3D, CD4, CFTR, CHRM2, CLTA, CLTB, CLTC, CLTCL1, COPS2, COPS3, COPS4, COPS5, COPS7B, COPS8, DNAJC6, DNM1, DNM3, EGF, EGFR, EPGN, EPN2, EPS15, EPS15L1, EREG, FCHO2, FNBP1, FNBP1L, GAK, GAPVD1, GPS1, GRB2, HBEGF, HGS, HIP1, HIP1R, HSPA8, IGF2R, IL7R, ITSN1, ITSN2, KIAA0319, LOC101748987, LOC107051449, M6PR, NECAP1, NECAP2, NEDD8, OCRL, PACSIN1, PACSIN2, PACSIN3, PICALM, PIK3C2A, PIP5K1C, RAB5B, RAB5C, RCJMB04_19l10, RCJMB04_24h4, REPS1, REPS2, RPS27A, SCARB2, SH3GL1, SH3GL2, SH3GL3, SH3KBP1, SLC18A3, SLC2A8, SNAP91, SNX18, SNX9, STAM, STAM2, STON1, STON2, SYNJ1, SYNJ2, SYT1, SYT11, SYT2, SYT8, SYT9, TF, TFRC, TGFA, TGOLN2, TOR1A, TOR1B, UBA52, UBQLN1, VAMP3, VAMP4, VAMP7, WASL

These steps make up the pathway: Clathrin-mediated endocytosis
Reactome R-GGA-8856828

Parent pathway: Membrane Trafficking
Contains the pathways:
- Cargo recognition for clathrin-mediated endocytosis

Evidence (PubMed): 20428113, 17620409, 23823722, 27092250, 8552632, 24581490, 19458185, 19696798, 23891661, 19092055, 26403691, 24186068, 26042225, 19754444, 9092476, 16516836, 22233676, 26246598, 21445324, 21613550, 25085911, 9736607, 21779028, 1177317, 8953040, 12353027, 15339664, 20059951, 21447041, 26872272, 24789820, 23637288, 19296720, 15703209, 16903783, 26829388